Cell cycle organisation > mitosis and meiosis > meiotic recombination > DNA strand exchange > RAD51c-XRCC3 accessory DSB repair heterodimer
Zostera marina, MapMan bin assignment (PLAZA 5.0)

Identifier: 13.3.5.4.3
Parent bin: Cell cycle organisation > mitosis and meiosis > meiotic recombination > DNA strand exchange
Child terms with annotated genes: Cell cycle organisation > mitosis and meiosis > meiotic recombination > DNA strand exchange > RAD51c-XRCC3 accessory DSB repair heterodimer > component RAD51C (1); Cell cycle organisation > mitosis and meiosis > meiotic recombination > DNA strand exchange > RAD51c-XRCC3 accessory DSB repair heterodimer > component XRCC3 (1)

Cell cycle organisation > mitosis and meiosis > meiotic recombination > DNA strand exchange > RAD51c-XRCC3 accessory DSB repair heterodimer > component RAD51C (1):
- Zosma02g06250

Cell cycle organisation > mitosis and meiosis > meiotic recombination > DNA strand exchange > RAD51c-XRCC3 accessory DSB repair heterodimer > component XRCC3 (1):
- Zosma03g00390
